UDP-N-acetyl-alpha-D-glucosamine biosynthesis in Galactobacter caseinivorans

Class: Nucleotide-sugar biosynthesis. Proteins placed by automatic annotation (unreviewed entries).

Sub-pathway: UDP-N-acetyl-alpha-D-glucosamine from N-acetyl-alpha-D-glucosamine 1-phosphate
Step 1 of 1: UDP-N-acetylglucosamine diphosphorylase (EC 2.7.7.23); glucosamine-1-phosphate N-acetyltransferase (EC 2.3.1.157). Genes: glmU (DWQ67_05985, A0A496PJH7)
  N-acetyl-alpha-D-glucosamine 1-phosphate + UTP + H(+) = UDP-N-acetyl-alpha-D-glucosamine + diphosphate [RHEA:13509]
  alpha-D-glucosamine 1-phosphate + acetyl-CoA = N-acetyl-alpha-D-glucosamine 1-phosphate + CoA + H(+) [RHEA:13725]
